Nitrate reduction (assimilation) in Fulvimarina endophytica

Class: Nitrogen metabolism. Proteins placed by automatic annotation (unreviewed entries).

Other members. Genes: DYI37_16835 (A0A371WYX7)
